Organism: Allosphingosinicella flava. Proteins placed by automatic annotation (unreviewed entries).

Member: UDP-N-acetylglucosamine diphosphorylase (EC 2.7.7.23); glucosamine-1-phosphate N-acetyltransferase (EC 2.3.1.157). Genes: glmU (IC614_01010, A0A7T2GJW9)
  N-acetyl-alpha-D-glucosamine 1-phosphate + UTP + H(+) = UDP-N-acetyl-alpha-D-glucosamine + diphosphate [RHEA:13509]
  alpha-D-glucosamine 1-phosphate + acetyl-CoA = N-acetyl-alpha-D-glucosamine 1-phosphate + CoA + H(+) [RHEA:13725]

Pathway: LPS lipid A biosynthesis (bacterial outer membrane biogenesis) in Allosphingosinicella flava.
